N-acetylmuramate degradation in [Bacillus] enclensis

Class: Amino-sugar metabolism. Proteins placed by automatic annotation (unreviewed entries).

Member: N-acetylmuramic acid 6-phosphate etherase (EC 4.2.1.126). Genes: murQ (GA0061094_0097, A0A0V8HQ92)
  N-acetyl-D-muramate 6-phosphate + H2O = N-acetyl-D-glucosamine 6-phosphate + (R)-lactate [RHEA:26410]
